One subsystem of EMBL GEMs Thermotoga profunda AZM34c06, a genome-scale metabolic model of Thermotoga profunda AZM34c06: 4 reactions and 5 genes.
The model file names no subsystems; reactions are grouped by the subsystem or pathway that their identifiers have in BiGG, VMH, KEGG or MetaCyc, so a group may be only a fragment of its pathway.

1. L-alanine transaminase, EC 2.6.1.2
   2-Oxoglutarate + L-Alanine ⇌ L-Glutamate + Pyruvate  (cytosol)
   Genes: WP_041081491.1 or WP_041083788.1

2. Aspartate transaminase, EC 2.6.1.1
   2-Oxoglutarate + L-Aspartate ⇌ L-Glutamate + Oxaloacetate  (cytosol)
   Genes: WP_041081491.1 or WP_041083398.1 or WP_041083788.1

3. E L-alanine-alpha-keto acid aminotransferase, EC 2.6.1.12
   L-Alanine + Oxaloacetate ⇌ L-Aspartate + Pyruvate  (cytosol)
   Genes: WP_041082286.1

4. Aspartate semialdehyde dehydrogenase  irreversible, EC 1.2.1.11
   4-Phospho-L-aspartate + H+ + NADPH → L-Aspartate 4-semialdehyde + NADP+ + Phosphate  (cytosol)
   Genes: WP_041081877.1

Subsystem: Alanine and Aspartate Metabolism